# Selenocompound metabolism - Trichoderma atroviride
KEGG pathway tatv00450
Organism: Trichoderma atroviride (Eukaryotes > Fungi > Ascomycetes > Sordariomycetes)
The steps and any description are KEGG's general ones. This genome's genes are matched to them by orthology.
Class: Metabolism > Metabolism of other amino acids

## Reactions
  Selenate => Adenylyl selenate. ATP + Selenate <=> Diphosphate + Adenylyl selenate (R04929, EC 2.7.7.4). Catalysed by sulfate adenylyltransferase: TrAtP1_001920 (25781851).
  Se-Methyl-L-selenocysteine => Methaneselenol. Se-Methyl-L-selenocysteine + H2O <=> Pyruvate + Ammonia + Methaneselenol (R09366, EC 4.4.1.1). Catalysed by cystathionine gamma-lyase: TrAtP1_003558 (25781549).
  L-Selenocysteine => L-Selenocystathionine. O-Phosphorylhomoserine + L-Selenocysteine <=> L-Selenocystathionine + Orthophosphate (R04944, EC 2.5.1.48). Catalysed by cystathionine gamma-synthase: TrAtP1_008043 (25775513), TrAtP1_006740 (25775712).
  L-Selenocystathionine => Selenohomocysteine. L-Selenocystathionine + H2O <=> Selenohomocysteine + Ammonia + Pyruvate (R04941, EC 4.4.1.13). Catalysed by cysteine-S-conjugate beta-lyase: TrAtP1_001104 (25781114).
  Selenohomocysteine => L-Selenomethionine. Selenohomocysteine + 5-Methyltetrahydropteroyltri-L-glutamate <=> L-Selenomethionine + Tetrahydropteroyltri-L-glutamate (R09365, EC 2.1.1.14). Catalysed by 5-methyltetrahydropteroyltriglutamate--homocysteine methyltransferase: TrAtP1_004064 (25775460).
  L-Selenomethionine => Methaneselenol. L-Selenomethionine + H2O <=> Methaneselenol + Ammonia + 2-Oxobutanoate (R04770, EC 4.4.1.1). Catalysed by cystathionine gamma-lyase: TrAtP1_003558.
  L-Selenomethionine => Selenomethionyl-tRNA(Met). ATP + L-Selenomethionine + tRNA(Met) <=> AMP + Diphosphate + Selenomethionyl-tRNA(Met) (R04773, EC 6.1.1.10). Catalysed by methionyl-tRNA synthetase: TrAtP1_011555 (25775416), TrAtP1_006926 (25782456).
  L-Selenocysteine => L-Selenocystathionine. O-Succinyl-L-homoserine + L-Selenocysteine <=> L-Selenocystathionine + Succinate (R04946, EC 2.5.1.48). Catalysed by cystathionine gamma-synthase: TrAtP1_008043, TrAtP1_006740.
  Selenite => Hydrogen selenide. Hydrogen selenide + 3 NADP+ + 3 H2O <=> Selenite + 3 NADPH + 5 H+ (R03596, EC 1.8.1.9). Catalysed by thioredoxin reductase (NADPH): TrAtP1_006511 (25776216).
  Methylselenic acid => Methaneselenol. 2 NADPH + 2 H+ + Methylselenic acid <=> 2 NADP+ + 2 H2O + Methaneselenol (R09372, EC 1.8.1.9). Catalysed by thioredoxin reductase (NADPH): TrAtP1_006511.
